# Protein export - Pasteurellaceae bacterium NI1060
KEGG pathway pban03060
Organism: Pasteurellaceae bacterium NI1060 (Prokaryotes > Bacteria > other Gammaproteobacteria > unclassified Pasteurellaceae)
Derived from the reference map by orthology, which does not show that the pathway is active here.
Only part of this genome's gene assignments is listed here.
Class: Genetic Information Processing > Folding, sorting and degradation

## Genes
- AC062_1319: preprotein translocase subunit SecA [K03070; EC 7.4.2.8]
- AC062_0963: preprotein translocase subunit SecB [K03071]
- AC062_0734: preprotein translocase subunit SecE [K03073]
- AC062_1542: preprotein translocase subunit SecF [K03074]
- AC062_0487: preprotein translocase subunit SecG [K03075]
- AC062_0784: preprotein translocase subunit SecY [K03076]
- AC062_0584: signal peptidase I [K03100; EC 3.4.21.89]
- AC062_1464: signal peptidase II [K03101; EC 3.4.23.36]
- AC062_0331: signal recognition particle subunit SRP54 [K03106; EC 3.6.5.4]
- AC062_1226: fused signal recognition particle receptor [K03110]
- AC062_0642: sec-independent protein translocase protein TatA [K03116]
- AC062_0641: sec-independent protein translocase protein TatB [K03117]
- AC062_0640: sec-independent protein translocase protein TatC [K03118]
- AC062_1544: preprotein translocase subunit YajC [K03210]
- AC062_0392: YidC/Oxa1 family membrane protein insertase [K03217]
